One subsystem of EMBL GEMs Desulfitibacter alkalitolerans DSM 16504, a genome-scale metabolic model of Desulfitibacter alkalitolerans DSM 16504: 62 reactions and 1 gene.
The model file names no subsystems; reactions are grouped by the subsystem or pathway that their identifiers have in BiGG, VMH, KEGG or MetaCyc, so a group may be only a fragment of its pathway.

reaction | equation | compartment | EC | gene rule | PMID
LalaDgluMdap (tripeptide) transport via diffusion (extracellular to periplasm) | L-alanine-D-glutamate-meso-2,6-diaminoheptanedioate [extracellular space] <=> L-alanine-D-glutamate-meso-2,6-diaminoheptanedioate [periplasm] | several | - | - | -
4-hydroxy-benzyl alcohol transport via diffusion (extracellular to periplasm) | 4-Hydroxy-benzyl alcohol [extracellular space] <=> 4-Hydroxy-benzyl alcohol [periplasm] | several | - | WP_028307496.1 | -
LalaDgluMdapDala (pentapeptide) transport via diffusion (extracellular to periplasm) | L-alanine-D-glutamate-meso-2,6-diaminoheptanedioate-D-alanine [extracellular space] <=> L-alanine-D-glutamate-meso-2,6-diaminoheptanedioate-D-alanine [periplasm] | several | - | - | -
Acetate transport via diffusion (extracellular to periplasm) | Acetate [extracellular space] <=> Acetate [periplasm] | several | - | WP_028307496.1 | -
GlcNAc-anhMurNAc transport via diffusion (extracellular to periplasm) | N-Acetyl-D-glucosamine(anhydrous)N-Acetylmuramic acid [extracellular space] <=> N-Acetyl-D-glucosamine(anhydrous)N-Acetylmuramic acid [periplasm] | several | - | - | -
Arsenite transport via diffusion (extracellular to periplasm) | Arsenite [extracellular space] <=> Arsenite [periplasm] | several | - | - | -
L-aspartate transport via diffusion (extracellular to periplasm) | L-Aspartate [extracellular space] <=> L-Aspartate [periplasm] | several | - | - | -
Calcium (Ca+2) transport via diffusion (extracellular to periplasm) | Calcium [extracellular space] <=> Calcium [periplasm] | several | 3.6.3.8 | WP_028307496.1 | -
Cadmium (Cd+2) transport via diffusion (extracellular to periplasm) | Cadmium [extracellular space] <=> Cadmium [periplasm] | several | - | WP_028307496.1 | -
L-Cysteinylglycine transport via diffusion (extracellular to periplasm) | Cys-Gly [extracellular space] <=> Cys-Gly [periplasm] | several | - | - | -
Choline transport via diffusion (extracellular to periplasm) | Choline [extracellular space] <=> Choline [periplasm] | several | - | - | -
Chloride (Cl-1) transport via diffusion (extracellular to periplasm) | Chloride [extracellular space] <=> Chloride [periplasm] | several | - | WP_028307496.1 | -
CO2 transport via diffusion (extracellular to periplasm) | CO2 [extracellular space] <=> CO2 [periplasm] | several | - | WP_028307496.1 | -
Cobalt (Co+2) transport via diffusion (extracellular to periplasm) | Co2+ [extracellular space] <=> Co2+ [periplasm] | several | - | WP_028307496.1 | -
L-carnitine transport via diffusion (extracellular to periplasm) | L-Carnitine [extracellular space] <=> L-Carnitine [periplasm] | several | - | - | -
Copper (Cu+2) transport via diffusion (extracellular to periplasm) | Cu2+ [extracellular space] <=> Cu2+ [periplasm] | several | - | WP_028307496.1 | -
D-Alanine transport via diffusion (extracellular to periplasm) | D-Alanine [extracellular space] <=> D-Alanine [periplasm] | several | - | - | -
Decanoate transport via diffusion (extracellular to periplasm) | Decanoate (n-C10:0) [extracellular space] <=> Decanoate (n-C10:0) [periplasm] | several | - | - | -
Ethanol transport via diffusion (extracellular to periplasm) | Ethanol [extracellular space] <=> Ethanol [periplasm] | several | - | WP_028307496.1 | -
Iron (II) transport via diffusion (extracellular to periplasm) | Fe2+ [extracellular space] <=> Fe2+ [periplasm] | several | - | WP_028307496.1 | -
Iron (III) transport via diffusion (extracellular to periplasm) | Fe3+ [extracellular space] <=> Fe3+ [periplasm] | several | - | WP_028307496.1 | -
Formate transport via diffusion (extracellular to periplasm) | Formate [extracellular space] <=> Formate [periplasm] | several | - | WP_028307496.1 | -
Glycero-3-phosphoethanolamine transport via diffusion (extracellular to periplasm) | Sn-Glycero-3-phosphoethanolamine [extracellular space] <=> Sn-Glycero-3-phosphoethanolamine [periplasm] | several | - | - | -
D-galacturonate transport via diffusion (extracellular to periplasm) | D-Galacturonate [extracellular space] <=> D-Galacturonate [periplasm] | several | - | WP_028307496.1 | -
Gamma-butyrobetaine transport via diffusion (extracellular to periplasm) | Gamma-butyrobetaine [extracellular space] <=> Gamma-butyrobetaine [periplasm] | several | - | - | -
D-gluconate transport via diffusion (extracellular to periplasm) | D-Gluconate [extracellular space] <=> D-Gluconate [periplasm] | several | - | - | -
Glucose transport via diffusion (extracellular to periplasm) | D-Glucose [extracellular space] <=> D-Glucose [periplasm] | several | - | - | -
D-glucuronat transport via diffusion (extracellular to periplasm) | D-Glucuronate [extracellular space] <=> D-Glucuronate [periplasm] | several | - | WP_028307496.1 | -
Glycerol transport via diffusion (extracellular to periplasm) | Glycerol [extracellular space] <=> Glycerol [periplasm] | several | - | WP_028307496.1 | -
Glutathione transport via diffusion (extracellular to periplasm) | Reduced glutathione [extracellular space] <=> Reduced glutathione [periplasm] | several | - | - | -
H2O transport via diffusion (extracellular to periplasm) | H2O [extracellular space] <=> H2O [periplasm] | several | - | WP_028307496.1 (can also be spontaneous) | -
H2s transport via diffusion (extracellular to periplasm) | Hydrogen sulfide [extracellular space] <=> Hydrogen sulfide [periplasm] | several | - | - | -
Hydrogen transport via diffusion (extracellular to periplasm) | H2 [extracellular space] <=> H2 [periplasm] | several | - | WP_028307496.1 | -
Proton transport via diffusion (extracellular to periplasm) | H+ [extracellular space] <=> H+ [periplasm] | several | - | WP_028307496.1 | -
Hexanoate transport via diffusion (extracellular to periplasm) | Hexanoate (n-C6:0) [extracellular space] <=> Hexanoate (n-C6:0) [periplasm] | several | - | - | -
Hypoxanthine transport via diffusion (extracellular to periplasm) | Hypoxanthine [extracellular space] <=> Hypoxanthine [periplasm] | several | - | WP_028307496.1 | -
L-isoleucine transport via diffusion (extracellular to periplasm) | L-Isoleucine [extracellular space] <=> L-Isoleucine [periplasm] | several | - | WP_028307496.1 | -
Indole transport via diffusion (extracellular to periplasm) | Indole [extracellular space] <=> Indole [periplasm] | several | - | - | -
Potassium transport via diffusion (extracellular to periplasm) | Potassium [extracellular space] <=> Potassium [periplasm] | several | - | WP_028307496.1 | -
L-leucine transport via diffusion (extracellular to periplasm) | L-Leucine [extracellular space] <=> L-Leucine [periplasm] | several | - | WP_028307496.1 | -
Methanol transport via diffusion (extracellular to periplasm) | Methanol [extracellular space] <=> Methanol [periplasm] | several | - | WP_028307496.1 | -
Magnesium (Mg+2) transport via diffusion (extracellular to periplasm) | Magnesium [extracellular space] <=> Magnesium [periplasm] | several | - | WP_028307496.1 | -
Manganese (Mn+2) transport via diffusion (extracellular to periplasm) | Mn2+ [extracellular space] <=> Mn2+ [periplasm] | several | - | WP_028307496.1 | -
Molybdate transport via diffusion (extracellular to periplasm) | Molybdate [extracellular space] <=> Molybdate [periplasm] | several | - | WP_028307496.1 | -
Nitrious oxide transport via diffusion (extracellular to periplasm) | Nitrous oxide [extracellular space] <=> Nitrous oxide [periplasm] | several | - | - | -
Sodium transport via diffusion (extracellular to periplasm) | Sodium [extracellular space] <=> Sodium [periplasm] | several | - | WP_028307496.1 | -
Ammonia transport via diffusion (extracellular to periplasm) | Ammonium [extracellular space] <=> Ammonium [periplasm] | several | - | WP_028307496.1 (can also be spontaneous) | -
Nickel transport via diffusion (extracellular to periplasm) | Nickel [extracellular space] <=> Nickel [periplasm] | several | - | WP_028307496.1 | -
Nitrite transport via diffusion (extracellular to periplasm) | Nitrite [extracellular space] <=> Nitrite [periplasm] | several | - | WP_028307496.1 | -
Nitrate transport via diffusion (extracellular to periplasm) | Nitrate [extracellular space] <=> Nitrate [periplasm] | several | - | WP_028307496.1 | -
Octanoate transport via diffusion (extracellular to periplasm) | Octanoate (n-C8:0) [extracellular space] <=> Octanoate (n-C8:0) [periplasm] | several | - | - | -
Phosphate transport via diffusion (extracellular to periplasm) | Phosphate [extracellular space] <=> Phosphate [periplasm] | several | - | WP_028307496.1 | -
Propionate transport via diffusion | Propionate (n-C3:0) [extracellular space] <=> Propionate (n-C3:0) [periplasm] | several | - | WP_028307496.1 | -
L-proline transport via diffusion (extracellular to periplasm) | L-Proline [extracellular space] <=> L-Proline [periplasm] | several | - | - | -
Putrescine transport via diffusion (extracellular to periplasm) | Putrescine [extracellular space] <=> Putrescine [periplasm] | several | - | - | -
Pyruvate transport via diffusion (extracellular to periplasm) | Pyruvate [extracellular space] <=> Pyruvate [periplasm] | several | - | WP_028307496.1 | -
Sulfite transport via diffusion (extracellular to periplasm) | Sulfite [extracellular space] <=> Sulfite [periplasm] | several | - | WP_028307496.1 | -
Sulfate transport via diffusion (extracellular to periplasm) | Sulfate [extracellular space] <=> Sulfate [periplasm] | several | - | WP_028307496.1 | -
L-threonine transport via diffusion (extracellular to periplasm) | L-Threonine [extracellular space] <=> L-Threonine [periplasm] | several | - | - | -
Thiosulfate transport via diffusion (extracellular to periplasm) | Thiosulfate [extracellular space] <=> Thiosulfate [periplasm] | several | - | WP_028307496.1 | -
L-valine transport via diffusion (extracellular to periplasm) | L-Valine [extracellular space] <=> L-Valine [periplasm] | several | - | WP_028307496.1 | -
Zinc (Zn+2) transport via diffusion (extracellular to periplasm) | Zinc [extracellular space] <=> Zinc [periplasm] | several | - | WP_028307496.1 | -

Subsystem: Transport, Outer Membrane Porin